L-isoleucine biosynthesis in Clostridium vincentii

Class: Amino-acid biosynthesis. Proteins placed by automatic annotation (unreviewed entries).

Sub-pathway: 2-oxobutanoate from pyruvate
Step 1 of 3: (R)-citramalate synthase (EC 2.3.3.21). Genes: leuA_3 (CLVI_08580, A0A2T0BI97)
  pyruvate + acetyl-CoA + H2O = (3R)-citramalate + CoA + H(+) [RHEA:19045]

Sub-pathway: L-isoleucine from 2-oxobutanoate
Step 1 of 4: acetolactate synthase (EC 2.2.1.6). Genes: ilvN (CLVI_20460, A0A2T0BDZ4), ilvB_2 (CLVI_20470, A0A2T0BE56), ilvH (CLVI_08570, A0A2T0BID7), ilvB_1 (CLVI_08630, A0A2T0BID9)
  2 pyruvate + H(+) = (2S)-2-acetolactate + CO2 [RHEA:25249]
Step 2 of 4: ketol-acid reductoisomerase (NADP(+)) (EC 1.1.1.86); ketol-acid reductoisomerase [NAD(P)(+)] (EC 1.1.1.383). Genes: ilvC (CLVI_08640, A0A2T0BIB2)
  (2R)-2,3-dihydroxy-3-methylbutanoate + NADP(+) = (2S)-2-acetolactate + NADPH + H(+) [RHEA:22068]
  (2R,3R)-2,3-dihydroxy-3-methylpentanoate + NADP(+) = (S)-2-ethyl-2-hydroxy-3-oxobutanoate + NADPH + H(+) [RHEA:13493]
Step 3 of 4: dihydroxy-acid dehydratase (EC 4.2.1.9). Genes: ilvD (CLVI_08620, A0A2T0BII5)
  (2R,3R)-2,3-dihydroxy-3-methylpentanoate = (S)-3-methyl-2-oxopentanoate + H2O [RHEA:27694]
  (2R)-2,3-dihydroxy-3-methylbutanoate = 3-methyl-2-oxobutanoate + H2O [RHEA:24809]
Step 4 of 4: branched-chain-amino-acid transaminase (EC 2.6.1.42). Genes: ilvE (CLVI_04290, A0A2T0BJS8)
  L-leucine + 2-oxoglutarate = 4-methyl-2-oxopentanoate + L-glutamate [RHEA:18321]
  L-isoleucine + 2-oxoglutarate = (S)-3-methyl-2-oxopentanoate + L-glutamate [RHEA:24801]
  L-valine + 2-oxoglutarate = 3-methyl-2-oxobutanoate + L-glutamate [RHEA:24813]
